# biodegradation of xenobiotics > 3-hydroxybutyryl-CoA dehydrogenase;lipid metabolism > lipid degradation > beta-oxidation

Organism: Chlamydomonas reinhardtii
Source: MapMan bin assignment (MapMan 3, JGI v5.5)

biodegradation of xenobiotics > 3-hydroxybutyryl-CoA dehydrogenase;lipid metabolism > lipid degradation > beta-oxidation > multifunctional (1):
CHLRE_12g534350v5

Parent bin: biodegradation of xenobiotics > 3-hydroxybutyryl-CoA dehydrogenase;lipid metabolism > lipid degradation
Child terms with annotated genes: biodegradation of xenobiotics > 3-hydroxybutyryl-CoA dehydrogenase;lipid metabolism > lipid degradation > beta-oxidation > multifunctional (1)
